Arabinogalactan biosynthesis - Mycobacterium - Nocardioides sp. JS614
KEGG pathway nca00572
Organism: Nocardioides sp. JS614 (Prokaryotes > Bacteria > Actinomycetota > Nocardioides)
Projected from a reference pathway through KEGG orthologs, so not all of it need apply to this organism.
Class: Metabolism > Glycan biosynthesis and metabolism

Galactofuranan biosynthesis, decaprenyl phosphate + UDP-GlcNAc (+ dTDP-Rha/UDP-Galf) => GL-5 (module M00888, partly present):
(1) Decaprenol phosphate + UDP-N-acetyl-D-glucosamine => GlcNAc-pyrophosphoryldecaprenol. UDP-N-acetyl-D-glucosamine + Decaprenol phosphate <=> UMP + GlcNAc-pyrophosphoryldecaprenol (R12075, EC 2.7.8.35). Catalysed by UDP-GlcNAc:undecaprenyl-phosphate/decaprenyl-phosphate GlcNAc-1-phosphate transferase: Noca_1754.
(2) GlcNAc-pyrophosphoryldecaprenol + dTDP-L-rhamnose => Rhamnosyl-N-acetyl-glucosaminyl-decaprenyl diphosphate. Reaction R12077. No gene is listed for this step.
(3) Rhamnosyl-N-acetyl-glucosaminyl-decaprenyl diphosphate + UDP-alpha-D-galactofuranose => Glycolipid 3. UDP-alpha-D-galactofuranose + Rhamnosyl-N-acetyl-glucosaminyl-decaprenyl diphosphate <=> UDP + Glycolipid 3 (R12078, EC 2.4.1.287). Catalysed by rhamnopyranosyl-N-acetylglucosaminyl-diphospho-decaprenol beta-1,3/1,4-galactofuranosyltransferase: Noca_1399, Noca_1400.
(4) Glycolipid 3 => Glycolipid 4. UDP-alpha-D-galactofuranose + Glycolipid 3 <=> UDP + Glycolipid 4 (R12079, EC 2.4.1.287). Catalysed by rhamnopyranosyl-N-acetylglucosaminyl-diphospho-decaprenol beta-1,3/1,4-galactofuranosyltransferase: Noca_1399, Noca_1400.
(5) Glycolipid 4 => Glycolipid 5. UDP-alpha-D-galactofuranose + Glycolipid 4 <=> UDP + Glycolipid 5 (R12080, EC 2.4.1.288). Catalysed by galactofuranosylgalactofuranosylrhamnosyl-N-acetylglucosaminyl-diphospho-decaprenol beta-1,5/1,6-galactofuranosyltransferase: Noca_1402.

Other genes on the map:
- Noca_2998: conserved hypothetical protein [K16648; EC 2.4.2.-]
